Organism: Lotus japonicus
Source: MapMan bin assignment (MapMan store resource 543)

ETF electron transfer flavoprotein heterodimer (2):
lotjagi3g1v0148500, lotjagi5g1v0184100

Electron transfer flavoprotein-ubiquinone oxidoreductase (1):
lotjagi3g1v0032400

MapMan bin: Amino acid metabolism > amino acid degradation > branched-chain amino acids > acyl-CoA dehydrogenase oxidation
Identifier: 4.6.7.8
Parent bin: Amino acid metabolism > amino acid degradation > branched-chain amino acids
Child terms with annotated genes: Amino acid metabolism > amino acid degradation > branched-chain amino acids > acyl-CoA dehydrogenase oxidation > ETF electron transfer flavoprotein heterodimer (2); Amino acid metabolism > amino acid degradation > branched-chain amino acids > acyl-CoA dehydrogenase oxidation > electron transfer flavoprotein-ubiquinone oxidoreductase (ETF-QO) (1)
